Pathway: Drug metabolism - other enzymes - Dalotia coriaria (greenhouse rove beetle)
KEGG pathway dcor00983
Organism: Dalotia coriaria (greenhouse rove beetle) (Eukaryotes > Animals > Insects > Coleoptera)
Genes are placed on KEGG's reference pathway by orthology. The organism may not use every step.
Only part of this genome's gene assignments is listed here.
Class: Metabolism > Xenobiotics biodegradation and metabolism

## Reactions
- Fluorouracil (JP19/USP/INN) => 5,6-Dihydro-5-fluorouracil. 5-FU + NADPH + H+ <=> 5,6-Dihydro-5-fluorouracil + NADP+ (R08226, EC 1.3.1.2). Catalysed by dihydropyrimidine dehydrogenase (NADP+): su(r) (135794253).
- 5,6-Dihydro-5-fluorouracil => alpha-Fluoro-beta-ureidopropionic acid. 5,6-Dihydro-5-fluorouracil + H2O <=> alpha-Fluoro-beta-ureidopropionic acid (R08227, EC 3.5.2.2). Catalysed by dihydropyrimidinase: CRMP (135797167).
- Fluorouracil (JP19/USP/INN) <=> 5-Fluorouridine. 5-FU + alpha-D-Ribose 1-phosphate <=> 5-Fluorouridine + Orthophosphate (R08229, EC 2.4.2.3). Catalysed by uridine phosphorylase: 135800215.
- 5-Fluorouridine => 5-Fluorouridine monophosphate. 5-Fluorouridine + ATP <=> 5-Fluorouridine monophosphate + ADP (R08232, EC 2.7.1.48). Catalysed by uridine kinase: 135794913, 135802366.
- 5-Fluorouridine diphosphate => 5-Fluorodeoxyuridine diphosphate. 5-Fluorodeoxyuridine diphosphate + Thioredoxin disulfide + H2O <=> 5-Fluorouridine diphosphate + Thioredoxin (R11893, EC 1.17.4.1). Catalysed by ribonucleoside-diphosphate reductase subunit M1: RnrL (135792142); ribonucleoside-diphosphate reductase subunit M2: RnrS (135796077).
- 6-Thioinosine-5'-monophosphate => 6-Thioxanthine 5'-monophosphate. 6-Thioinosine-5'-monophosphate + NAD+ + H2O <=> 6-Thioxanthine 5'-monophosphate + NADH + H+ (R08240, EC 1.1.1.205). Catalysed by IMP dehydrogenase: ras (135797865).
- 6-Thioxanthine 5'-monophosphate => 6-Thioguanosine monophosphate. 6-Thioxanthine 5'-monophosphate + ATP + L-Glutamine + H2O <=> 6-Thioguanosine monophosphate + AMP + Diphosphate + L-Glutamate (R08244, EC 6.3.5.2). Catalysed by GMP synthase (glutamine-hydrolysing): bur (135803791).
